Alternate Carbon Metabolism in Nocardia terpenica IFM 0406
Subsystem of EMBL GEMs Nocardia terpenica IFM 0406, a genome-scale metabolic model of Nocardia terpenica IFM 0406. It holds 107 reactions and 103 genes.
The model file names no subsystems; reactions are grouped by the subsystem or pathway that their identifiers have in BiGG, VMH, KEGG or MetaCyc, so a group may be only a fragment of its pathway.

reaction | equation | compartment | EC | gene rule | PMID
2hh24dd hydratase | H2O + 2-Hydroxyhepta-2-4-dienedioate => 2,4-Dihydroxyhept-2-enedioate | cytosol | - | WP_067580618.1 or WP_067584404.1 | -
2,4-dihydroxyhept-2-ene-1,7-dioic acid aldolase | 2,4-Dihydroxyhept-2-enedioate => Pyruvate + Succinic semialdehyde | cytosol | 4.1.2.52 | - | -
Methylisocitrate lyase | Methylisocitrate <=> Pyruvate + Succinate | cytosol | 4.1.3.30 | WP_067576575.1 or WP_067596038.1 | -
3-hydroxycinnamate hydroxylase | 3-hydroxycinnamic acid + H+ + Nicotinamide adenine dinucleotide - reduced + O2 => 2,3-dihydroxicinnamic acid + H2O + Nicotinamide adenine dinucleotide | cytosol | 1.14.13.127 | WP_067582516.1 | -
2,3-dihydroxycinnamate 1,2-dioxygenase | 2,3-dihydroxicinnamic acid + O2 => H+ + 2-hydroxy-6-ketononatrienedioate | cytosol | 1.13.11.16 | - | -
2-hydroxy-6-ketononotrienedioate hydrolase | H2O + 2-hydroxy-6-ketononatrienedioate => Fumarate + H+ + 2-Oxopent-4-enoate | cytosol | 3.7.1.14 | WP_067580644.1 | -
2-oxopent-4-enoate hydratase | H2O + 2-Oxopent-4-enoate => 4-Hydroxy-2-oxopentanoate | cytosol | 4.2.1.80 | WP_067580618.1 or WP_082871807.1 | -
4-hydroxy-2-oxopentanoate aldolase | 4-Hydroxy-2-oxopentanoate => Acetaldehyde + Pyruvate | cytosol | 4.1.3.39 | WP_067580623.1 | -
Aldehyde dehydrogenase (acetaldehyde, NAD) | Acetaldehyde + H2O + Nicotinamide adenine dinucleotide => Acetate + 2 H+ + Nicotinamide adenine dinucleotide - reduced | cytosol | 1.2.1.5 | WP_067578260.1 or WP_067581831.1 or WP_067588717.1 or WP_067589161.1 or (WP_067580411.1 and WP_067581831.1) or (WP_067581334.1 and WP_067588717.1) | -
Aldehyde dehydrogenase (acetaldehyde, NADP) | Acetaldehyde + H2O + Nicotinamide adenine dinucleotide phosphate => Acetate + 2 H+ + Nicotinamide adenine dinucleotide phosphate - reduced | cytosol | 1.2.1.5 | WP_067589161.1 | -
3-(3-hydroxy-phenyl)propionate hydroxylase | 3-(3-hydroxy-phenyl)propionate + H+ + Nicotinamide adenine dinucleotide - reduced + O2 => 3-(2,3-Dihydroxyphenyl)propanoate + H2O + Nicotinamide adenine dinucleotide | cytosol | 1.14.13.127 | WP_067582516.1 | -
2,3-dihydroxypheylpropionate 1,2-dioxygenase | 3-(2,3-Dihydroxyphenyl)propanoate + O2 => H+ + 2-Hydroxy-6-oxonona-2,4-diene-1,9-dioate | cytosol | 1.13.11.16 | - | -
2-hydroxy-6-ketonona-2,4-dienedioic acid hydrolase | H2O + 2-Hydroxy-6-oxonona-2,4-diene-1,9-dioate => H+ + 2-Oxopent-4-enoate + Succinate | cytosol | 3.7.1.14 | WP_067580644.1 | -
5-dehydro-D-gluconate reductase | 5-Dehydro-D-gluconate + H+ + Nicotinamide adenine dinucleotide phosphate - reduced <=> D-Gluconate + Nicotinamide adenine dinucleotide phosphate | cytosol | 1.1.1.69 | WP_067591934.1 | -
Gluconokinase | ATP + D-Gluconate => 6-Phospho-D-gluconate + ADP + H+ | cytosol | 2.7.1.12 | WP_067590093.1 | -
Arbutin 6-phosphate glucohydrolase | Arbutin 6-phosphate + H2O => D-Glucose 6-phosphate + Hydroquinone | cytosol | 3.2.1.86 | WP_067578208.1 or WP_067587781.1 or WP_082870580.1 | -
Phosphoglucomutase | D-Glucose 1-phosphate <=> D-Glucose 6-phosphate | cytosol | 5.4.2.5 | WP_067577643.1 or WP_067583408.1 | -
Alpha,alpha-trehalose-phosphate synthase (UDP-forming) | D-Glucose 6-phosphate + UDPglucose => H+ + Alpha,alpha'-Trehalose 6-phosphate + UDP | cytosol | 2.4.1.15 | WP_067580738.1 | -
Trehalose-phosphatase | H2O + Alpha,alpha'-Trehalose 6-phosphate => Phosphate + Trehalose | cytosol | 3.1.3.12 | WP_067580593.1 | -
Alpha,alpha-trehalase | H2O + Trehalose => 2 D-Glucose | cytosol | 3.2.1.28 | - | -
Xylose isomerase | D-Glucose <=> D-Fructose | cytosol | 5.3.1.5 | WP_067577587.1 | -
Hexokinase (D-fructose:ATP) | ATP + D-Fructose => ADP + D-Fructose 6-phosphate + H+ | cytosol | 2.7.1.4 | WP_082870975.1 | -
Mannose-6-phosphate isomerase | D-Mannose 6-phosphate <=> D-Fructose 6-phosphate | cytosol | 5.3.1.8 | WP_067577118.1 or WP_082870922.1 or WP_082871728.1 | -
N-acetylmuramate 6-phosphate hydrolase | N-acetylmuramate 6-phosphate + H2O => N-Acetyl-D-glucosamine 6-phosphate + D-Lactate | cytosol | 4.2.1.126 | WP_082870585.1 | -
N-acetylglucosamine-6-phosphate deacetylase | N-Acetyl-D-glucosamine 6-phosphate + H2O => Acetate + D-Glucosamine 6-phosphate | cytosol | 3.5.1.25 | WP_067590986.1 | -
N-acetylmannosamine 6-phosphate epimerase | N-Acetyl-D-mannosamine 6-phosphate <=> N-Acetyl-D-glucosamine 6-phosphate | cytosol | 5.1.3.9 | - | -
N-Acetylneuraminate lyase | N-Acetylneuraminate => N-Acetyl-D-mannosamine + Pyruvate | cytosol | 4.1.3.3 | - | -
N-acetyl-D-mannosamine kinase | N-Acetyl-D-mannosamine + ATP => N-Acetyl-D-mannosamine 6-phosphate + ADP + H+ | cytosol | 2.7.1.60 | WP_067580314.1 | -
Alcohol dehydrogenase (methanol) | Methanol + Nicotinamide adenine dinucleotide <=> Formaldehyde + H+ + Nicotinamide adenine dinucleotide - reduced | cytosol | 1.1.1.244 | - | -
Alcohol dehydrogenase (glycerol) | D-Glyceraldehyde + H+ + Nicotinamide adenine dinucleotide - reduced <=> Glycerol + Nicotinamide adenine dinucleotide | cytosol | 1.1.1.72 | WP_082870570.1 | -
Glycerol kinase | ATP + Glycerol => ADP + Glycerol 3-phosphate + H+ | cytosol | 2.7.1.30 | WP_067577487.1 or WP_067577493.1 | -
Glycerol-3-phosphatase | Glycerol 3-phosphate + H2O => Glycerol + Phosphate | cytosol | 3.1.3.21 | WP_067577932.1 | -
Alcohol dehydrogenase (butanol) | Nicotinamide adenine dinucleotide + Butanol <=> Butanal + H+ + Nicotinamide adenine dinucleotide - reduced | cytosol | 1.1.1, 1.1.1.- | WP_082870570.1 | -
Aldehyde dehydrogenase (butanal, NAD) | Butanal + H2O + Nicotinamide adenine dinucleotide => Butyrate (n-C4:0) + 2 H+ + Nicotinamide adenine dinucleotide - reduced | cytosol | - | WP_067588717.1 | -
Aldehyde dehydrogenase (phenylacetaldehyde, NAD) | H2O + Nicotinamide adenine dinucleotide + Phenylacetaldehyde <=> 2 H+ + Nicotinamide adenine dinucleotide - reduced + Phenylacetic acid | cytosol | 1.2.1.5 | WP_067596205.1 | -
Phenylacetate-CoA ligase | ATP + Coenzyme A + Phenylacetic acid => AMP + Phenylacetyl-CoA + Diphosphate | cytosol | 6.2.1.30 | WP_067588492.1 | -
Ring 1,2-phenylacetyl-CoA epoxidase (NADPH) | H+ + Nicotinamide adenine dinucleotide phosphate - reduced + O2 + Phenylacetyl-CoA => H2O + Nicotinamide adenine dinucleotide phosphate + Ring 1,2-epoxyphenylacetyl-CoA | cytosol | - | - | -
Ring 1,2-epoxyphenylacetyl-CoA isomerase (oxepin-CoA forming) | Ring 1,2-epoxyphenylacetyl-CoA <=> 2-oxepin-2(3H)-ylideneacetyl-CoA | cytosol | - | WP_067580638.1 or WP_067584717.1 | -
Oxepin-CoA hydrolase/ 3-oxo-5,6-dehydrosuberyl-CoA semialdehyde dehydrogenase (NADP+) | 2-oxepin-2(3H)-ylideneacetyl-CoA + 2 H2O + Nicotinamide adenine dinucleotide phosphate => 3-oxo-5,6-dehydrosuberyl-CoA + 2 H+ + Nicotinamide adenine dinucleotide phosphate - reduced | cytosol | - | WP_067591835.1 | -
3-oxo-5,6-dehydrosuberyl-CoA thiolase | 3-oxo-5,6-dehydrosuberyl-CoA + Coenzyme A => 2,3-dehydroadipyl-CoA + Acetyl-CoA | cytosol | 2.3.1.223 | (WP_067580638.1 and WP_067589079.1) or (WP_067584717.1 and WP_067589079.1) | -
2,3-dehydroadipyl-CoA hydratase | 2,3-dehydroadipyl-CoA + H2O <=> (3S)-3-Hydroxyadipyl-CoA | cytosol | 4.2.1.17 | WP_067580418.1 or WP_067581791.1 | -
3-hydroxyadipyl-CoA dehydrogenase (NAD+) | (3S)-3-Hydroxyadipyl-CoA + Nicotinamide adenine dinucleotide <=> H+ + Nicotinamide adenine dinucleotide - reduced + 3-Oxoadipyl-CoA | cytosol | 1.1.1.35 | - | -
Acetyl-CoA:hexanoate-CoA transferase | Acetyl-CoA + Hexanoate (n-C6:0) => Acetate + Hexanoyl-CoA (n-C6:0CoA) | cytosol | 2.8.3.8 | - | -
Aldehyde dehydrogenase (propanal, NADP) | H2O + Nicotinamide adenine dinucleotide phosphate + Propanal => 2 H+ + Nicotinamide adenine dinucleotide phosphate - reduced + Propionate (n-C3:0) | cytosol | - | WP_067589161.1 | -
Acetate-CoA ligase (ADP-forming) | ATP + Coenzyme A + Propionate (n-C3:0) => ADP + Phosphate + Propanoyl-CoA | cytosol | 6.2.1.13 | WP_067594002.1 | -
2-methylcitrate synthase | H2O + Oxaloacetate + Propanoyl-CoA => 2-Methylcitrate + Coenzyme A + H+ | cytosol | 2.3.3.5 | - | -
2-methylcitrate dehydratase | 2-Methylcitrate => Cis-2-Methylaconitate + H2O | cytosol | 4.2.1.79 | WP_067576577.1 | -
2-methylisocitrate dehydratase | Cis-2-Methylaconitate + H2O <=> Methylisocitrate | cytosol | 4.2.1.99 | - | -
Allantoate amidohydrolase | Allantoate + 2 H+ + 2 H2O => CO2 + 2 Ammonium + (-)-Ureidoglycolate | cytosol | 3.5.3.9 | WP_067577594.1 | -
L-fucose isomerase | D Arabinose <=> D-Ribulose | cytosol | 5.3.1.3 | WP_082870403.1 | -
L-arabinose isomerase | L-Arabinose <=> L-Ribulose | cytosol | 5.3.1.4 | - | -
L-ribulokinase (L-ribulose) | ATP + L-Ribulose => ADP + H+ + L-Ribulose 5-phosphate | cytosol | 2.7.1.16 | WP_067588765.1 | -
L-ribulose-phosphate 4-epimerase | L-Ribulose 5-phosphate <=> D-Xylulose 5-phosphate | cytosol | 5.1.3.4 | WP_067587956.1 | -
Arginine deiminase | L-Arginine + H2O => L-Citrulline + Ammonium | cytosol | 3.5.3.6 | WP_067589479.1 or arcA [WP_067596194_1] | -
6-phospho-beta-glucosidase | H2O + 6pgg c => D-Glucose 6-phosphate + D-Glucose | cytosol | - | WP_067587781.1 or WP_082870580.1 | -
3,5-cyclic-nucleotide phosphodiesterase | H2O + Cyclic diguanosine monophosphate => H+ + 5-Phosphoguanylyl(3->5)guanosine | cytosol | - | WP_067580751.1 or WP_067587131.1 or WP_067596195.1 or WP_082871224.1 or WP_082871892.1 | -
Cytidine hydrolase | Cytidine + H2O => Cytosine + D-Ribose | cytosol | 3.2.2.8 | WP_067592451.1 | -
Ribokinase | ATP + D-Ribose => ADP + H+ + Alpha-D-Ribose 5-phosphate | cytosol | 2.7.1.15 | WP_067593176.1 | -
Deoxyribokinase | ATP + Deoxyribose => 2-Deoxy-D-ribose 5-phosphate + ADP + H+ | cytosol | 2.7.1.15 | WP_067593176.1 | -
Deoxyribose-phosphate aldolase | 2-Deoxy-D-ribose 5-phosphate => Acetaldehyde + Glyceraldehyde 3-phosphate | cytosol | 4.1.2.4 | WP_067594589.1 | -
Tagatose-bisphosphate aldolase | D-Tagatose 1,6-biphosphate <=> Dihydroxyacetone phosphate + Glyceraldehyde 3-phosphate | cytosol | 4.1.2.40 | - | -
L-fuculose 1-phosphate aldolase | L-Fuculose 1-phosphate <=> Dihydroxyacetone phosphate + L-Lactaldehyde | cytosol | 4.1.2.17 | WP_067582331.1 | -
Lactaldehyde dehydrogenase | H2O + L-Lactaldehyde + Nicotinamide adenine dinucleotide => 2 H+ + L-Lactate + Nicotinamide adenine dinucleotide - reduced | cytosol | 1.2.1.22 | WP_067588717.1 or WP_067589161.1 | -
Lacaldehyde reductase (S-propane-1,2-diol forming) | H+ + L-Lactaldehyde + Nicotinamide adenine dinucleotide - reduced <=> (S)-Propane-1,2-diol + Nicotinamide adenine dinucleotide | cytosol | 1.1.1.77 | WP_067588782.1 or WP_082870570.1 | -
D(-)-tartrate dehydratase | D-tartrate => H2O + Oxaloacetate | cytosol | 4.2.1.81 | CRH09_RS16970 [WP_067595950_1] | -
L-fucose isomerase | L-Fucose <=> L-fuculose | cytosol | 5.3.1.3 | WP_067580954.1 | -
L-fuculokinase | ATP + L-fuculose => ADP + L-Fuculose 1-phosphate + H+ | cytosol | 2.7.1.51 | - | -
Formyl-CoA Transferase | Formyl-CoA + Oxalate <=> Formate + Oxalyl-CoA | cytosol | 2.8.3.16 | WP_067576695.1 or WP_067577061.1 | -
Fructose-1-phosphate kinase | ATP + D-Fructose 1-phosphate => ADP + D-Fructose 1,6-bisphosphate + H+ | cytosol | 2.7.1.56 | WP_082871943.1 | -
L-galactonate oxidoreductase | L-Galactonate + Nicotinamide adenine dinucleotide => H+ + Nicotinamide adenine dinucleotide - reduced + D-Tagaturonate | cytosol | 1.1.1. | WP_067587914.1 or WP_067593254.1 | -
Glucuronate isomerase (D-galacturonate) | D-Galacturonate <=> D-Tagaturonate | cytosol | 5.3.1.12 | - | -
Aldose-1-epimerase | Beta D-Galactose => D-Galactose | periplasm | 5.1.3.3 | WP_082871300.1 | -
A-galactosidase (melibiose) | H2O + Melibiose => D-Galactose + D-Glucose | cytosol | 3.2.1.22 | WP_082871570.1 | -
Galactokinase | ATP + D-Galactose <=> ADP + Alpha-D-Galactose 1-phosphate + H+ | cytosol | 2.7.1.6 | WP_082871051.1 | -
Glucarate dehydratase | D-Glucarate => 5-Dehydro-4-deoxy-D-glucarate + H2O | cytosol | 4.2.1.40 | WP_067593756.1 | -
5-dehydro-4-deoxyglucarate aldolase | 5-Dehydro-4-deoxy-D-glucarate => 2-Hydroxy-3-oxopropanoate + Pyruvate | cytosol | 4.1.2.20 | - | -
Hydroxypyruvate isomerase | Hydroxypyruvate <=> 2-Hydroxy-3-oxopropanoate | cytosol | 5.3.1.22 | WP_067583438.1 | -
Tartronate semialdehyde reductase | 2-Hydroxy-3-oxopropanoate + H+ + Nicotinamide adenine dinucleotide - reduced <=> (R)-Glycerate + Nicotinamide adenine dinucleotide | cytosol | 1.1.1.60 | WP_067583435.1 | -
Galactitol-1-phosphate dehydrogenase | Galactitol 1-phosphate + Nicotinamide adenine dinucleotide <=> H+ + Nicotinamide adenine dinucleotide - reduced + D-Tagatose 6-phosphate | cytosol | 1.1.1.251, 1.1.1. | WP_067587914.1 | -
Phosphofructokinase | ATP + D-Tagatose 6-phosphate => ADP + H+ + D-Tagatose 1,6-biphosphate | cytosol | 2.7.1.56 | WP_082871943.1 | -
Glucuronate isomerase (D-glucuronate) | D-Glucuronate <=> D-Fructuronate | cytosol | 5.3.1.12 | - | -
Mannonate oxidoreductase | D-Mannonate + Nicotinamide adenine dinucleotide <=> D-Fructuronate + H+ + Nicotinamide adenine dinucleotide - reduced | cytosol | 1.1.1.57 | WP_067588029.1 | -
Ketoinositol reductase | Myo-Inositol + Nicotinamide adenine dinucleotide phosphate <=> H+ + Nicotinamide adenine dinucleotide phosphate - reduced + 2-Inosose | cytosol | - | WP_067578498.1 | -
B-galactosidase | H2O + Lactose => D-Galactose + D-Glucose | periplasm | 3.2.1.23 | - | -
Malate decarboxylating oxidoreductase (decarboxylating) | D-Malate + Nicotinamide adenine dinucleotide => CO2 + Nicotinamide adenine dinucleotide - reduced + Pyruvate | cytosol | 1.1.1.83 | WP_067586595.1 | -
Maltodextrin glucosidase (maltoheptaose) | H2O + Maltoheptaose => D-Glucose + Maltohexaose | cytosol | 3.2.1.20 | WP_082871570.1 | -
Maltodextrin glucosidase (maltohexaose) | H2O + Maltohexaose => D-Glucose + Maltopentaose | cytosol | 3.2.1.20 | WP_082871570.1 | -
Maltodextrin glucosidase (maltopentaose) | H2O + Maltopentaose => D-Glucose + Maltotetraose | cytosol | 3.2.1.74 | WP_082871570.1 | -
Maltodextrin glucosidase (maltotetraose) | H2O + Maltotetraose => D-Glucose + Maltotriose | cytosol | - | WP_082871570.1 | -
Maltodextrin glucosidase (maltotriose) | H2O + Maltotriose => D-Glucose + Maltose | cytosol | 3.2.1.20 | WP_082871570.1 | -
Methylmalonyl-CoA mutase | Succinyl-CoA => (S)-Methylmalonyl-CoA | cytosol | - | WP_067581963.1 | -
Methylmalonyl-CoA epimerase | (R)-Methylmalonyl-CoA <=> (S)-Methylmalonyl-CoA | cytosol | 5.1.99.1 | WP_067585504.1 or WP_067595421.1 | -
Methylmalonyl-CoA mutase | Succinyl-CoA => (R)-Methylmalonyl-CoA | cytosol | 5.4.99.2 | WP_067581963.1 or (WP_067588536.1 and WP_067588538.1) | -
D-mannonate hydrolyase | D-Mannonate => 2-Dehydro-3-deoxy-D-gluconate + H2O | cytosol | 4.2.1.8 | - | -
Phosphoglycolate phosphatase | 2-Phosphoglycolate + H2O => Glycolate + Phosphate | cytosol | 3.1.3.18 | WP_067582630.1 or WP_067588879.1 or WP_067590114.1 or WP_082871609.1 | -
Glycolate oxidase | Glycolate + Ubiquinone-8 => Glyoxylate + Ubiquinol-8 | cytosol | - | WP_067585425.1 | -
Glycolate oxidase | Glycolate + Menaquinone 8 => Glyoxylate + Menaquinol 8 | cytosol | - | WP_067585425.1 | -
Glycolate oxidase | 2-Demethylmenaquinone 8 + Glycolate => 2-Demethylmenaquinol 8 + Glyoxylate | cytosol | - | WP_067585425.1 | -
Phosphomannomutase | D-Mannose 1-phosphate <=> D-Mannose 6-phosphate | cytosol | 5.4.2.8 | WP_067577122.1 or WP_067581558.1 or WP_067581785.1 | -
Mannose 6-phosphate phosphatase | H2O + D-Mannose 6-phosphate => D-Mannose + Phosphate | cytosol | - | WP_067591103.1 | -
Hexokinase (D-mannose:ATP) | ATP + D-Mannose => ADP + H+ + D-Mannose 6-phosphate | cytosol | 2.7.1.7 | - | -
Taurine dioxygenase | 2-Oxoglutarate + O2 + Taurine => Aminoacetaldehyde + CO2 + H+ + Sulfite + Succinate | cytosol | 1.14.11.17 | WP_067588629.1 or WP_067591028.1 | -
UDPglucose 4-epimerase | UDPglucose <=> UDPgalactose | cytosol | 5.1.3.2 | WP_067578296.1 or galE [WP_067587248_1] or WP_067588137.1 or WP_067589932.1 or WP_067590228.1 or WP_067590421.1 or WP_082871938.1 | -
Uridine hydrolase | H2O + Uridine => D-Ribose + Uracil | cytosol | 3.2.2.3 | WP_067592451.1 | -
3-methyl-2-oxopentanoate dehydrogenase (ferredoxin) | (S)-3-Methyl-2-oxopentanoate + Coenzyme A + Ferredoxin (oxidized form 4:2) <=> CO2 + H+ + 2-Methylbutanoyl-CoA + Ferredoxin (reduced form 4:2) | cytosol | - | - | -
Xylose isomerase | D-Xylose <=> D-Xylulose | cytosol | 5.3.1.5 | WP_067577587.1 | -
Xylulokinase | ATP + D-Xylulose => ADP + H+ + D-Xylulose 5-phosphate | cytosol | 2.7.1.17 | WP_067587917.1 or WP_067588765.1 or WP_067590707.1 or WP_067593257.1 | -

Genes: WP_067580618.1, WP_067584404.1, WP_067582516.1, WP_067591934.1, WP_067578208.1, WP_067587781.1, WP_082870580.1, WP_067594002.1, WP_082870585.1, WP_067590986.1, WP_082870570.1, WP_067596205.1, WP_067578260.1, WP_067581831.1, WP_067588717.1, WP_067589161.1, WP_067580411.1, WP_067581334.1, WP_067577594.1, WP_067580314.1, WP_082870403.1, WP_067589479.1, arcA, WP_067580751.1, WP_067587131.1, WP_067596195.1, WP_082871224.1, WP_082871892.1, WP_067592451.1, WP_067580418.1, WP_067581791.1, WP_067593176.1, WP_067594589.1, CRH09_RS16970, WP_067580954.1, WP_067582331.1, WP_067576695.1, WP_067577061.1, WP_082871943.1, WP_067577932.1, WP_067587914.1, WP_067593254.1, WP_082871051.1, WP_082871300.1, WP_082871570.1, WP_067593756.1, WP_067585425.1, WP_067577487.1, WP_067577493.1, WP_067590093.1, WP_082870975.1, WP_067580644.1, WP_067580623.1, WP_067583438.1, WP_067578498.1, WP_067588782.1, WP_067586595.1, WP_067577118.1, WP_082870922.1, WP_082871728.1, WP_067588029.1, WP_067576577.1, WP_067576575.1, WP_067596038.1, WP_067585504.1, WP_067595421.1, WP_067581963.1, WP_067588536.1, WP_067588538.1, WP_067591103.1, WP_082871807.1, WP_067591835.1, WP_067580638.1, WP_067589079.1, WP_067584717.1, WP_067588492.1, WP_067582630.1, WP_067588879.1, WP_067590114.1, WP_082871609.1, WP_067577643.1, WP_067583408.1, WP_067577122.1, WP_067581558.1, WP_067581785.1, WP_067588765.1, WP_067587956.1, WP_067588629.1, WP_067591028.1, WP_067580593.1, WP_067580738.1, WP_067583435.1, WP_067578296.1, galE, WP_067588137.1, WP_067589932.1, WP_067590228.1, WP_067590421.1, WP_082871938.1, WP_067577587.1, WP_067587917.1, WP_067590707.1, WP_067593257.1